Glycerophospholipid metabolism in Methanolacinia petrolearia DSM 11571
Subsystem of KBase model GCF_000147875.1, a genome-scale metabolic model of Methanolacinia petrolearia DSM 11571. It holds 13 reactions and 2 genes.
The model file names no subsystems; reactions are grouped by the subsystem or pathway that their identifiers have in BiGG, VMH, KEGG or MetaCyc, so a group may be only a fragment of its pathway.

1. Phosphatidylglycerol synthase (n-C16:0) (rxn09111_c0), EC 2.7.8.5
   Glycerol-3-phosphate + CDP-1,2-dihexadecanoylglycerol ⇌ CMP + Phosphatidylglycerophosphate dihexadecanoyl  (cytosol)
   Genes: MPET_RS12020 and MPET_RS03965

2. Phosphatidylglycerol synthase (n-C18:1) (rxn09114_c0), EC 2.7.8.5
   Glycerol-3-phosphate + CDP-1,2-dioctadec-11-enoylglycerol ⇌ CMP + Phosphatidylglycerophosphate dioctadec-11-enoyl  (cytosol)
   Genes: MPET_RS12020 and MPET_RS03965

3. Phosphatidylglycerol synthase (n-C18:0) (rxn09113_c0), EC 2.7.8.5
   Glycerol-3-phosphate + CDP-1,2-dioctadecanoylglycerol ⇌ CMP + Phosphatidylglycerophosphate dioctadecanoyl  (cytosol)
   Genes: MPET_RS12020 and MPET_RS03965

4. Phosphatidylglycerol synthase (n-C14:1) (rxn09110_c0), EC 2.7.8.5
   Glycerol-3-phosphate + CDP-1,2-ditetradec-7-enoylglycerol ⇌ CMP + Phosphatidylglycerophosphate ditetradec-7-enoyl  (cytosol)
   Genes: MPET_RS12020 and MPET_RS03965

5. Phosphatidylglycerol synthase (n-C14:0) (rxn09109_c0), EC 2.7.8.5
   Glycerol-3-phosphate + CDP-1,2-ditetradecanoylglycerol ⇌ CMP + Phosphatidylglycerophosphate ditetradecanoyl  (cytosol)
   Genes: MPET_RS12020 and MPET_RS03965

6. Phosphatidylglycerol synthase (n-C12:0) (rxn09108_c0), EC 2.7.8.5
   Glycerol-3-phosphate + CDP-1,2-didodecanoylglycerol ⇌ CMP + Phosphatidylglycerophosphate didodecanoyl  (cytosol)
   Genes: MPET_RS12020 and MPET_RS03965

7. Phosphatidylglycerol synthase (n-C16:1) (rxn09112_c0), EC 2.7.8.5
   Glycerol-3-phosphate + CDP-1,2-dihexadec-9-enoylglycerol ⇌ CMP + Phosphatidylglycerophosphate dihexadec-9-enoyl  (cytosol)
   Genes: MPET_RS12020 and MPET_RS03965

8. sn-Glycero-3-phosphoethanolamine glycerophosphohydrolase (rxn01073_c0), EC 3.1.4.2, 3.1.4.46
   H+ + Glycerol-3-phosphate + Aminoethanol → H2O + Glycerophosphoethanolamine  (cytosol)
   KEGG R01470

9. Lysophospholipase L1 (2-acylglycerophosphoethanolamine, n-C18:1) (periplasm) (rxn08809_c0), EC 3.1.1.5
   H+ + Glycerophosphoethanolamine + octadecenoate → H2O + L-2-Lysophosphatidylethanolamine  (cytosol)

10. Phospholipase A2 (phosphatidylethanolamine, n-C18:0) (periplasm) (rxn09156_c0), EC 3.1.1.4
   3 H+ + ocdca + L-2-Lysophosphatidylethanolamine → H2O + phosphatidylethanolamine dioctadecanoyl  (cytosol)

11. Glycerophosphodiester phosphodiesterase (Glycerophosphoglycerol) (rxn08669_c0), EC 3.1.4.46
   H+ + Glycerol-3-phosphate + Glycerol → H2O + Glycerophosphoglycerol  (cytosol)

12. Lysophospholipase L2 (2-acylglycerophosphoglycerol, n-C18:0) (rxn08850_c0), EC 3.1.1.5
   H+ + ocdca + Glycerophosphoglycerol → H2O + 2-Acyl-sn-glycero-3-phosphoglycerol octadecanoyl  (cytosol)

13. Phospholipase A1 (phosphatidylglycerol, n-C18:0) (periplasm) (rxn09142_c0), EC 3.1.1.32
   H+ + ocdca + 2-Acyl-sn-glycero-3-phosphoglycerol octadecanoyl → H2O + Phosphatidylglycerol dioctadecanoyl  (cytosol)